TRNA-queuosine biosynthesis in Corallococcus exiguus

Class: tRNA modification. Proteins placed by automatic annotation (unreviewed entries).

Member: preQ1 synthase (EC 1.7.1.13). Genes: queF (GTZ93_39550, A0A7X5BW55)
  7-aminomethyl-7-carbaguanine + 2 NADP(+) = 7-cyano-7-carbaguanine + 2 NADPH + 3 H(+) [RHEA:13409]
Member: tRNA-guanosine(34) preQ1 transglycosylase (EC 2.4.2.29). Genes: tgt (GTZ93_35880, A0A7X5BV91), tgt (GTZ93_08610, A0A7Y1S622)
  7-aminomethyl-7-carbaguanine + guanosine(34) in tRNA = 7-aminomethyl-7-carbaguanosine(34) in tRNA + guanine [RHEA:24104]
Member: S-adenosylmethionine:tRNA ribosyltransferase-isomerase (EC 2.4.99.17). Genes: queA (GTZ93_35875, A0A7X5BVH3)
  7-aminomethyl-7-carbaguanosine(34) in tRNA + S-adenosyl-L-methionine = epoxyqueuosine(34) in tRNA + adenine + L-methionine + 2 H(+) [RHEA:32155]
